EMBL GEMs Bradyrhizobium lablabi CCBAU 23086: Membrane Lipid Metabolism
Organism: Bradyrhizobium lablabi CCBAU 23086
59 reactions and 46 genes.
The model file names no subsystems; reactions are grouped by the subsystem or pathway that their identifiers have in BiGG, VMH, KEGG or MetaCyc, so a group may be only a fragment of its pathway.

reaction | equation | compartment | EC | gene rule | PMID
ACOAD1f: Acyl-CoA dehydrogenase (butanoyl-CoA) | Butanoyl-CoA + FAD <=> Crotonoyl-CoA + FADH2 | cytosol | 1.3.99.3 | WP_057856620.1 or WP_057858510.1 or WP_057859129.1 or WP_057860761.1 or WP_057862971.1 or WP_057863348.1 or WP_082650024.1 | -
ECOAH1: 3-hydroxyacyl-CoA dehydratase (3-hydroxybutanoyl-CoA) | (S)-3-Hydroxybutanoyl-CoA <=> Crotonoyl-CoA + H2O | cytosol | 4.2.1.55 | WP_057856365.1 or WP_057856489.1 or WP_057857484.1 or WP_057858299.1 or WP_057858588.1 or WP_057858750.1 or WP_057859338.1 or WP_057860743.1 or WP_057861515.1 or WP_057863077.1 or WP_057863263.1 | -
ACOAD2f: Acyl-CoA dehydrogenase (hexanoyl-CoA) | FAD + Hexanoyl-CoA (n-C6:0CoA) <=> FADH2 + Trans-Hex-2-enoyl-CoA | cytosol | 1.3.99.3 | WP_057856620.1 or WP_057858510.1 or WP_057859129.1 or WP_057860761.1 or WP_057862971.1 or WP_057863348.1 or WP_082650024.1 | -
ECOAH2: 3-hydroxyacyl-CoA dehydratase (3-hydroxyhexanoyl-CoA) | (S)-3-Hydroxyhexanoyl-CoA <=> H2O + Trans-Hex-2-enoyl-CoA | cytosol | 4.2.1.74 | WP_057856365.1 or WP_057856489.1 or WP_057857484.1 or WP_057858278.1 or WP_057858588.1 or WP_057858750.1 or WP_057859338.1 or WP_057860743.1 or WP_057861515.1 or WP_057863077.1 or WP_057863263.1 | -
ACOAD3f: Acyl-CoA dehydrogenase (octanoyl-CoA) | FAD + Octanoyl-CoA (n-C8:0CoA) <=> FADH2 + Trans-Oct-2-enoyl-CoA | cytosol | 1.3.99.3 | WP_057856620.1 or WP_057858510.1 or WP_057859129.1 or WP_057860761.1 or WP_057862971.1 or WP_057863348.1 or WP_082650024.1 | -
ECOAH3: 3-hydroxyacyl-CoA dehydratase (3-hydroxyoctanoyl-CoA) | (S)-3-Hydroxyoctanoyl-CoA <=> H2O + Trans-Oct-2-enoyl-CoA | cytosol | 4.2.1.74 | WP_057856365.1 or WP_057856489.1 or WP_057857484.1 or WP_057858278.1 or WP_057858588.1 or WP_057858750.1 or WP_057859338.1 or WP_057860743.1 or WP_057861515.1 or WP_057863077.1 or WP_057863263.1 | -
ACOAD5f: Acyl-CoA dehydrogenase (dodecanoyl-CoA) | Dodecanoyl-CoA (n-C12:0CoA) + FAD => Trans-Dodec-2-enoyl-CoA + FADH2 | cytosol | 1.3.99.3 | WP_057856620.1 or WP_057858510.1 or WP_057859129.1 or WP_057860761.1 or WP_057862971.1 or WP_057863348.1 or WP_082650024.1 | -
ECOAH5: 3-hydroxyacyl-CoA dehydratase (3-hydroxydodecanoyl-CoA) | (S)-3-Hydroxydodecanoyl-CoA <=> Trans-Dodec-2-enoyl-CoA + H2O | cytosol | 4.2.1.74 | WP_057856365.1 or WP_057856489.1 or WP_057857484.1 or WP_057858588.1 or WP_057858750.1 or WP_057859338.1 or WP_057860743.1 or WP_057861515.1 or WP_057863077.1 or WP_057863263.1 | -
ACOAD6f: Acyl-CoA dehydrogenase (tetradecanoyl-CoA) | FAD + Tetradecanoyl-CoA (n-C14:0CoA) <=> FADH2 + Trans-Tetradec-2-enoyl-CoA | cytosol | 1.3.99.3 | WP_057856620.1 or WP_057858510.1 or WP_057859129.1 or WP_057860761.1 or WP_057862971.1 or WP_057863348.1 or WP_082650024.1 | -
CTECOAI6: 3-cis-2-trans-enoyl-CoA isomerase | Tetradecenoyl-CoA (n-C14:1CoA) <=> Trans-Tetradec-2-enoyl-CoA | cytosol | 5.3.3.8 | WP_057856365.1 or WP_057856489.1 or WP_057857484.1 or WP_057858588.1 or WP_057858750.1 or WP_057859338.1 or WP_057860743.1 or WP_057861515.1 or WP_057862742.1 | -
ECOAH6: 3-hydroxyacyl-CoA dehydratase (3-hydroxytetradecanoyl-CoA) | (S)-3-Hydroxytetradecanoyl-CoA <=> H2O + Trans-Tetradec-2-enoyl-CoA | cytosol | 4.2.1.74 | WP_057856365.1 or WP_057856489.1 or WP_057857484.1 or WP_057858278.1 or WP_057858588.1 or WP_057858750.1 or WP_057859338.1 or WP_057860743.1 or WP_057861515.1 or WP_057863077.1 or WP_057863263.1 | -
ACOAD8f: Acyl-CoA dehydrogenase (octadecanoyl-CoA) | FAD + Stearoyl-CoA (n-C18:0CoA) <=> FADH2 + Trans-Octadec-2-enoyl-CoA | cytosol | - | WP_057856620.1 or WP_057858510.1 or WP_057859129.1 or WP_057860761.1 or WP_057862971.1 or WP_057863348.1 or WP_082650024.1 | -
CTECOAI8: 3-cis-2-trans-enoyl-CoA isomerase | Octadecenoyl-CoA (n-C18:1CoA) <=> Trans-Octadec-2-enoyl-CoA | cytosol | 5.3.3.8 | WP_057856365.1 or WP_057856489.1 or WP_057857484.1 or WP_057858588.1 or WP_057858750.1 or WP_057859338.1 or WP_057860743.1 or WP_057861515.1 or WP_057862742.1 | -
ECOAH8: 3-hydroxyacyl-CoA dehydratase (3-hydroxyoctadecanoyl-CoA) | (S)-3-Hydroxyoctadecanoyl-CoA <=> H2O + Trans-Octadec-2-enoyl-CoA | cytosol | 4.2.1.134 | WP_057856365.1 or WP_057856489.1 or WP_057857484.1 or WP_057858588.1 or WP_057858750.1 or WP_057859338.1 or WP_057860743.1 or WP_057861515.1 or WP_057863077.1 | -
CTECOAI7: 3-cis-2-trans-enoyl-CoA isomerase | Hexadecenoyl-CoA (n-C16:1CoA) <=> Trans-Hexadec-2-enoyl-CoA | cytosol | 5.3.3.8 | WP_057856365.1 or WP_057856489.1 or WP_057857484.1 or WP_057858588.1 or WP_057858750.1 or WP_057859338.1 or WP_057860743.1 or WP_057861515.1 or WP_057862742.1 | -
ACOAD7f: Acyl-CoA dehydrogenase (hexadecanoyl-CoA) | FAD + Palmitoyl-CoA (n-C16:0CoA) <=> FADH2 + Trans-Hexadec-2-enoyl-CoA | cytosol | 1.3.99.3 | WP_057856620.1 or WP_057858510.1 or WP_057859129.1 or WP_057860761.1 or WP_057862971.1 or WP_057863348.1 or WP_082650024.1 | -
ECOAH7: 3-hydroxyacyl-CoA dehydratase (3-hydroxyhexadecanoyl-CoA) | (S)-3-Hydroxyhexadecanoyl-CoA <=> H2O + Trans-Hexadec-2-enoyl-CoA | cytosol | 4.2.1.74 | WP_057856365.1 or WP_057856489.1 or WP_057857484.1 or WP_057858278.1 or WP_057858588.1 or WP_057858750.1 or WP_057859338.1 or WP_057860743.1 or WP_057861515.1 or WP_057863077.1 or WP_057863263.1 | -
ACACT1r: Acetyl-CoA C-acetyltransferase | 2 Acetyl-CoA <=> Acetoacetyl-CoA + CoA | cytosol | 2.3.1.9 | WP_057840445.1 or WP_057856896.1 or WP_057856961.1 or WP_057859713.1 or WP_057860757.1 or WP_057862972.1 or WP_057863076.1 | -
HACD1: 3-hydroxyacyl-CoA dehydrogenase (acetoacetyl-CoA) | Acetoacetyl-CoA + H+ + NADH <=> (S)-3-Hydroxybutanoyl-CoA + NAD+ | cytosol | 1.1.1.35 | WP_057858801.1 or WP_057863077.1 or WP_082649851.1 | -
HACD1i: 3-hydroxyacyl-CoA dehydrogenase (acetoacetyl-CoA) | (S)-3-Hydroxybutanoyl-CoA + NAD+ => Acetoacetyl-CoA + H+ + NADH | cytosol | 1.1.1.35 | WP_057858280.1 or WP_057858299.1 or WP_057862742.1 or WP_057863077.1 | -
KAT1: 3-ketoacyl-CoA thiolase | Acetoacetyl-CoA + CoA => 2 Acetyl-CoA | cytosol | 2.3.1.9 | WP_057859194.1 or WP_057860757.1 or WP_057863076.1 | -
ACACT2r: Acetyl-CoA C-acyltransferase (butanoyl-CoA) (r) | Acetyl-CoA + Butanoyl-CoA <=> 3-Oxohexanoyl-CoA + CoA | cytosol | 2.3.1.9 | WP_057860757.1 or WP_057862972.1 or WP_057863076.1 | -
HACD2: 3-hydroxyacyl-CoA dehydrogenase (3-oxohexanoyl-CoA) | 3-Oxohexanoyl-CoA + H+ + NADH <=> (S)-3-Hydroxyhexanoyl-CoA + NAD+ | cytosol | 1.1.1.35 | WP_057858801.1 or WP_057863077.1 or WP_082649851.1 | -
HACD2i: 3-hydroxyacyl-CoA dehydrogenase (3-oxohexanoyl-CoA) | (S)-3-Hydroxyhexanoyl-CoA + NAD+ => 3-Oxohexanoyl-CoA + H+ + NADH | cytosol | 1.1.1.35 | WP_057858280.1 or WP_057862742.1 or WP_057863077.1 | -
ACACT3r: Acetyl-CoA C-acyltransferase (hexanoyl-CoA) (r) | Acetyl-CoA + Hexanoyl-CoA (n-C6:0CoA) <=> 3-Oxooctanoyl-CoA + CoA | cytosol | 2.3.1.9 | WP_057860757.1 or WP_057862972.1 or WP_057863076.1 | -
HACD3: 3-hydroxyacyl-CoA dehydrogenase (3-oxooctanoyl-CoA) | 3-Oxooctanoyl-CoA + H+ + NADH <=> (S)-3-Hydroxyoctanoyl-CoA + NAD+ | cytosol | 1.1.1.35 | WP_057858801.1 or WP_057863077.1 or WP_082649851.1 | -
HACD3i: 3-hydroxyacyl-CoA dehydrogenase (3-oxooctanoyl-CoA) | (S)-3-Hydroxyoctanoyl-CoA + NAD+ => 3-Oxooctanoyl-CoA + H+ + NADH | cytosol | 1.1.1.35 | WP_057858280.1 or WP_057862742.1 or WP_057863077.1 | -
ACACT4r: Acetyl-CoA C-acyltransferase (octanoyl-CoA) (r) | Acetyl-CoA + Octanoyl-CoA (n-C8:0CoA) <=> 3-Oxodecanoyl-CoA + CoA | cytosol | 2.3.1.9 | WP_057860757.1 or WP_057862972.1 or WP_057863076.1 | -
HACD4: 3-hydroxyacyl-CoA dehydrogenase (3-oxodecanoyl-CoA) | 3-Oxodecanoyl-CoA + H+ + NADH <=> (S)-3-Hydroxydecanoyl-CoA + NAD+ | cytosol | 1.1.1.35 | WP_057858801.1 or WP_057863077.1 or WP_082649851.1 | -
ECOAH4: 3-hydroxyacyl-CoA dehydratase (3-hydroxydecanoyl-CoA) | (S)-3-Hydroxydecanoyl-CoA <=> Trans-Dec-2-enoyl-CoA + H2O | cytosol | 4.2.1.74 | WP_057856365.1 or WP_057856489.1 or WP_057857484.1 or WP_057858278.1 or WP_057858588.1 or WP_057858750.1 or WP_057859338.1 or WP_057860743.1 or WP_057861515.1 or WP_057863077.1 or WP_057863263.1 | -
ACOAD4f: Acyl-CoA dehydrogenase (decanoyl-CoA) | Decanoyl-CoA (n-C10:0CoA) + FAD <=> Trans-Dec-2-enoyl-CoA + FADH2 | cytosol | 1.3.99.3 | WP_057856620.1 or WP_057858510.1 or WP_057859129.1 or WP_057860761.1 or WP_057862971.1 or WP_057863348.1 or WP_082650024.1 | -
HACD4i: 3-hydroxyacyl-CoA dehydrogenase (3-oxodecanoyl-CoA) | (S)-3-Hydroxydecanoyl-CoA + NAD+ => 3-Oxodecanoyl-CoA + H+ + NADH | cytosol | 1.1.1.35 | WP_057858280.1 or WP_057862742.1 or WP_057863077.1 | -
ACACT6r: Acetyl-CoA C-acyltransferase (dodecanoyl-CoA) (r) | Acetyl-CoA + Dodecanoyl-CoA (n-C12:0CoA) <=> 3-Oxotetradecanoyl-CoA + CoA | cytosol | 2.3.1.9 | WP_057860757.1 or WP_057862972.1 or WP_057863076.1 | -
HACD6: 3-hydroxyacyl-CoA dehydrogenase (3-oxotetradecanoyl-CoA) | 3-Oxotetradecanoyl-CoA + H+ + NADH <=> (S)-3-Hydroxytetradecanoyl-CoA + NAD+ | cytosol | 1.1.1.35 | WP_057858801.1 or WP_057863077.1 or WP_082649851.1 | -
HACD6i: 3-hydroxyacyl-CoA dehydrogenase (3-oxotetradecanoyl-CoA) | (S)-3-Hydroxytetradecanoyl-CoA + NAD+ => 3-Oxotetradecanoyl-CoA + H+ + NADH | cytosol | 1.1.1.35 | WP_057858280.1 or WP_057862742.1 or WP_057863077.1 | -
ACACT7r: Acetyl-CoA C-acyltransferase (tetradecanoyl-CoA) (r) | Acetyl-CoA + Tetradecanoyl-CoA (n-C14:0CoA) <=> 3-Oxohexadecanoyl-CoA + CoA | cytosol | 2.3.1.9 | WP_057860757.1 or WP_057862972.1 or WP_057863076.1 | -
HACD7: 3-hydroxyacyl-CoA dehydrogenase (3-oxohexadecanoyl-CoA) | 3-Oxohexadecanoyl-CoA + H+ + NADH <=> (S)-3-Hydroxyhexadecanoyl-CoA + NAD+ | cytosol | 1.1.1.35 | WP_057858801.1 or WP_057863077.1 or WP_082649851.1 | -
HACD7i: 3-hydroxyacyl-CoA dehydrogenase (3-oxohexadecanoyl-CoA) | (S)-3-Hydroxyhexadecanoyl-CoA + NAD+ => 3-Oxohexadecanoyl-CoA + H+ + NADH | cytosol | 1.1.1.35 | WP_057858280.1 or WP_057862742.1 or WP_057863077.1 | -
ACACT8r: Acetyl-CoA acyltransferase (hexadecanoyl-CoA), (r) | 3-Oxooctadecanoyl-CoA + CoA <=> Acetyl-CoA + Palmitoyl-CoA (n-C16:0CoA) | cytosol | - | WP_057860757.1 or WP_057862972.1 or WP_057863076.1 | -
ACCOAC: Acetyl-CoA carboxylase | Acetyl-CoA + ATP + Bicarbonate => ADP + H+ + Malonyl-CoA + Phosphate | cytosol | 6.4.1.2 | WP_057860586.1 and WP_057861889.1 and WP_057861890.1 and WP_057862153.1 | -
MCOATA: Malonyl-CoA-ACP transacylase | Acyl carrier protein + Malonyl-CoA <=> CoA + Malonyl-[acyl-carrier protein] | cytosol | 2.3.1.86 | WP_057857779.1 | -
C120SN: Fatty acid biosynthesis (n-C12:0) | Acetoacetyl-ACP + 14 H+ + 4 Malonyl-[acyl-carrier protein] + 10 NADPH => 4 Acyl carrier protein + 4 CO2 + Dodecanoyl-ACP (n-C12:0ACP) + 5 H2O + 10 NADP+ | cytosol | - | (WP_057856154.1 and WP_057857056.1 and WP_057857780.1 and WP_057857781.1) or (WP_057856154.1 and WP_057857056.1 and WP_057857780.1 and WP_057862128.1) or (WP_057856154.1 and WP_057857780.1 and WP_057857781.1 and WP_057862129.1) or (WP_057856154.1 and WP_057857780.1 and WP_057862128.1 and WP_057862129.1) | -
ACOATA: Acetyl-CoA ACP transacylase | Acyl carrier protein + Acetyl-CoA <=> Acetyl-ACP + CoA | cytosol | 2.3.1.86 | WP_057857057.1 or WP_057857781.1 or WP_057858873.1 or WP_057862128.1 or (WP_008969609.1 and WP_057858873.1) | -
KAS14: Beta-ketoacyl-ACP synthase | Acetyl-ACP + H+ + Malonyl-[acyl-carrier protein] => Acyl carrier protein + Acetoacetyl-ACP + CO2 | cytosol | 2.3.1.86 | WP_057857057.1 or WP_057857781.1 or WP_057858873.1 or WP_057862128.1 | -
C140SN: Fatty acid biosynthesis (n-C14:0) | Acetoacetyl-ACP + 17 H+ + 5 Malonyl-[acyl-carrier protein] + 12 NADPH => 5 Acyl carrier protein + 5 CO2 + 6 H2O + Myristoyl-ACP (n-C14:0ACP) + 12 NADP+ | cytosol | - | (WP_057856154.1 and WP_057857056.1 and WP_057857780.1 and WP_057857781.1) or (WP_057856154.1 and WP_057857056.1 and WP_057857780.1 and WP_057862128.1) or (WP_057856154.1 and WP_057857780.1 and WP_057857781.1 and WP_057862129.1) or (WP_057856154.1 and WP_057857780.1 and WP_057862128.1 and WP_057862129.1) | -
C141SN: Fatty acid biosynthesis (n-C14:1) | Acetoacetyl-ACP + 16 H+ + 5 Malonyl-[acyl-carrier protein] + 11 NADPH => 5 Acyl carrier protein + 5 CO2 + 6 H2O + 11 NADP+ + Cis-tetradec-7-enoyl-[acyl-carrier protein] (n-C14:1) | cytosol | - | WP_057856154.1 and WP_057857056.1 and WP_057857780.1 and WP_057862128.1 and WP_057862129.1 | -
C160SN: Fatty acid biosynthesis (n-C16:0) | Acetoacetyl-ACP + 20 H+ + 6 Malonyl-[acyl-carrier protein] + 14 NADPH => 6 Acyl carrier protein + 6 CO2 + 7 H2O + 14 NADP+ + Palmitoyl-ACP (n-C16:0ACP) | cytosol | - | (WP_057856154.1 and WP_057857056.1 and WP_057857780.1 and WP_057857781.1) or (WP_057856154.1 and WP_057857056.1 and WP_057857780.1 and WP_057862128.1) or (WP_057856154.1 and WP_057857780.1 and WP_057857781.1 and WP_057862129.1) or (WP_057856154.1 and WP_057857780.1 and WP_057862128.1 and WP_057862129.1) | -
C161SN: Fatty acid biosynthesis (n-C16:1) | Acetoacetyl-ACP + 19 H+ + 6 Malonyl-[acyl-carrier protein] + 13 NADPH => 6 Acyl carrier protein + 6 CO2 + 7 H2O + Cis-hexadec-9-enoyl-[acyl-carrier protein] (n-C16:1) + 13 NADP+ | cytosol | - | WP_057856154.1 and WP_057857056.1 and WP_057857780.1 and WP_057862128.1 and WP_057862129.1 | -
C181SN: Fatty acid biosynthesis (n-C18:1) | Acetoacetyl-ACP + 22 H+ + 7 Malonyl-[acyl-carrier protein] + 15 NADPH => 7 Acyl carrier protein + 7 CO2 + 8 H2O + 15 NADP+ + Cis-octadec-11-enoyl-[acyl-carrier protein] (n-C18:1) | cytosol | - | WP_057856154.1 and WP_057857056.1 and WP_057857780.1 and WP_057857781.1 and WP_057862128.1 and WP_057862129.1 | -
KAS16: 3-hydroxy-myristoyl-ACP synthesis | Dodecanoyl-ACP (n-C12:0ACP) + 2 H+ + Malonyl-[acyl-carrier protein] + NADPH => (R)-3-Hydroxytetradecanoyl-[acyl-carrier protein] + Acyl carrier protein + CO2 + NADP+ | cytosol | - | (WP_057857780.1 and WP_057857781.1) or (WP_057857780.1 and WP_057862128.1) | -
KAS15: Beta-ketoacyl-ACP synthase (2) | Acetyl-CoA + H+ + Malonyl-[acyl-carrier protein] => Acetoacetyl-ACP + CO2 + CoA | cytosol | 2.3.1.180 | WP_057857781.1 or WP_057858873.1 | -
MACPD: Malonyl-ACP decarboxylase | H+ + Malonyl-[acyl-carrier protein] => Acetyl-ACP + CO2 | cytosol | 4.1.1.87 | WP_057857781.1 or WP_057858873.1 or WP_057862128.1 | -
ACACT5r: Acetyl-CoA C-acyltransferase (decanoyl-CoA) (r) | 3-Oxododecanoyl-CoA + CoA => Acetyl-CoA + Decanoyl-CoA (n-C10:0CoA) | cytosol | 2.3.1.9 | WP_057860757.1 or WP_057862972.1 or WP_057863076.1 | -
CDAPPA_EC: CDP-Diacylglycerol pyrophostatase (Ecoli) | H2O + 0.02 CDPdiacylglycerol (E coli) => CMP + 2 H+ + 0.02 Phosphatidate (E.coli) | cytosol | - | - | -
DASYN_EC: CDP-Diacylglycerol synthetase (Ecoli) | CTP + H+ + 0.02 Phosphatidate (E.coli) <=> Diphosphate + 0.02 CDPdiacylglycerol (E coli) | cytosol | - | WP_057859043.1 | -
HACD5: 3-hydroxyacyl-CoA dehydrogenase (3-oxododecanoyl-CoA) | 3-Oxododecanoyl-CoA + H+ + NADH <=> (S)-3-Hydroxydodecanoyl-CoA + NAD+ | cytosol | 1.1.1.35 | WP_057858801.1 or WP_057863077.1 or WP_082649851.1 | -
HACD5i: 3-hydroxyacyl-CoA dehydrogenase (3-oxododecanoyl-CoA) | (S)-3-Hydroxydodecanoyl-CoA + NAD+ => 3-Oxododecanoyl-CoA + H+ + NADH | cytosol | 1.1.1.35 | WP_057858280.1 or WP_057862742.1 or WP_057863077.1 | -
HACD8: 3-hydroxyacyl-CoA dehydrogenase (3-oxooctadecanoyl-CoA), peroxisomal | 3-Oxooctadecanoyl-CoA + H+ + NADH <=> (S)-3-Hydroxyoctadecanoyl-CoA + NAD+ | cytosol | 1.1.1.35 | WP_057858801.1 or WP_057863077.1 or WP_082649851.1 | -
HACD8i: 3-hydroxyacyl-CoA dehydrogenase (3-oxooctadecanoyl-CoA) | (S)-3-Hydroxyoctadecanoyl-CoA + NAD+ => 3-Oxooctadecanoyl-CoA + H+ + NADH | cytosol | 1.1.1.35 | WP_057862742.1 or WP_057863077.1 | -

Genes: WP_057840445.1, WP_057856896.1, WP_057856961.1, WP_057859713.1, WP_057860757.1, WP_057862972.1, WP_057863076.1, WP_057860586.1, WP_057861889.1, WP_057861890.1, WP_057862153.1, WP_057856620.1, WP_057858510.1, WP_057859129.1, WP_057860761.1, WP_057862971.1, WP_057863348.1, WP_082650024.1, WP_057857057.1, WP_057857781.1, WP_057858873.1, WP_057862128.1, WP_008969609.1, WP_057856154.1, WP_057857056.1, WP_057857780.1, WP_057862129.1, WP_057856365.1, WP_057856489.1, WP_057857484.1, WP_057858588.1, WP_057858750.1, WP_057859338.1, WP_057860743.1, WP_057861515.1, WP_057862742.1, WP_057859043.1, WP_057858299.1, WP_057863077.1, WP_057863263.1, WP_057858278.1, WP_057858801.1, WP_082649851.1, WP_057858280.1, WP_057859194.1, WP_057857779.1